Organism: Flavobacterium phragmitis. Proteins placed by automatic annotation (unreviewed entries).

Sub-pathway: alpha-ribazole from 5,6-dimethylbenzimidazole
Step 1 of 2: nicotinate-nucleotide--dimethylbenzimidazole phosphoribosyltransferase (EC 2.4.2.21). Genes: cobT (SAMN05216297_113109, A0A1I1VTU5)
  5,6-dimethylbenzimidazole + nicotinate beta-D-ribonucleotide = alpha-ribazole 5'-phosphate + nicotinate + H(+) [RHEA:11196]

Pathway: alpha-ribazole biosynthesis (nucleoside biosynthesis) in Flavobacterium phragmitis.
